Pathway: Biotin metabolism - Xanthomonas hortorum pv. gardneri
KEGG pathway xga00780
Organism: Xanthomonas hortorum pv. gardneri (Prokaryotes > Bacteria > other Gammaproteobacteria > Xanthomonas)
Derived from the reference map by orthology, which does not show that the pathway is active here.
Class: Metabolism > Metabolism of cofactors and vitamins

Biotin biosynthesis, pimeloyl-ACP/CoA => biotin (module M00123, complete in this genome)
1) Pimeloyl-[acyl-carrier protein] => 8-Amino-7-oxononanoate. Pimeloyl-[acyl-carrier protein] + L-Alanine <=> 8-Amino-7-oxononanoate + Acyl-carrier protein + CO2 (R10124, EC 2.3.1.47). Catalysed by 8-amino-7-oxononanoate synthase: BI317_21940.
2) New starting compound: Pimeloyl-CoA => 8-Amino-7-oxononanoate. Pimeloyl-CoA + L-Alanine <=> 8-Amino-7-oxononanoate + CoA + CO2 (R03210, EC 2.3.1.47). Catalysed by 8-amino-7-oxononanoate synthase: BI317_21940.
3) 8-Amino-7-oxononanoate => 7,8-Diaminononanoate. S-Adenosyl-L-methionine + 8-Amino-7-oxononanoate <=> S-Adenosyl-4-methylthio-2-oxobutanoate + 7,8-Diaminononanoate (R03231, EC 2.6.1.62). Catalysed by adenosylmethionine---8-amino-7-oxononanoate aminotransferase: BI317_17275.
4) 7,8-Diaminononanoate => Dethiobiotin. ATP + 7,8-Diaminononanoate + CO2 <=> ADP + Orthophosphate + Dethiobiotin (R03182, EC 6.3.3.3). Catalysed by dethiobiotin synthetase: BI317_03995.
5) Dethiobiotin => Biotin. Dethiobiotin + Sulfur donor + 2 S-Adenosyl-L-methionine + 2 e- + 2 H+ <=> Biotin + 2 L-Methionine + 2 5'-Deoxyadenosine (R01078, EC 2.8.1.6). Catalysed by biotin synthase: BI317_21935.

Pimeloyl-ACP biosynthesis, BioC-BioH pathway, malonyl-ACP => pimeloyl-ACP (module M00572, partly present)
1) Malonyl-[acyl-carrier protein] => Malonyl-[acp] methyl ester. S-Adenosyl-L-methionine + Malonyl-[acyl-carrier protein] <=> S-Adenosyl-L-homocysteine + Malonyl-[acp] methyl ester (R09543, EC 2.1.1.197). Catalysed by malonyl-CoA O-methyltransferase: BI317_21955, BI317_14615.
2) Malonyl-[acp] methyl ester => 3-Ketoglutaryl-[acp] methyl ester. Malonyl-[acp] methyl ester + Malonyl-[acyl-carrier protein] <=> 3-Ketoglutaryl-[acp] methyl ester + CO2 + Acyl-carrier protein (R10115, EC 2.3.1.179, 2.3.1.41). Catalysed by 3-oxoacyl-[acyl-carrier-protein] synthase I: BI317_02210, BI317_03955; 3-oxoacyl-[acyl-carrier-protein] synthase II: BI317_06575.
3) 3-Ketoglutaryl-[acp] methyl ester => 3-Hydroxyglutaryl-[acp] methyl ester. 3-Ketoglutaryl-[acp] methyl ester + NADPH + H+ <=> 3-Hydroxyglutaryl-[acp] methyl ester + NADP+ (R10116, EC 1.1.1.100). Catalysed by 3-oxoacyl-[acyl-carrier protein] reductase: fabG (BI317_06565), BI317_21950, BI317_02170.
4) 3-Hydroxyglutaryl-[acp] methyl ester => Enoylglutaryl-[acp] methyl ester. 3-Hydroxyglutaryl-[acp] methyl ester <=> Enoylglutaryl-[acp] methyl ester + H2O (R10117, EC 4.2.1.59). Catalysed by 3-hydroxyacyl-[acyl-carrier-protein] dehydratase: BI317_08275.
5) Enoylglutaryl-[acp] methyl ester => Glutaryl-[acp] methyl ester. Reaction R10118. No gene is listed for this step.
6) Glutaryl-[acp] methyl ester => 3-Ketopimeloyl-[acp] methyl ester. Glutaryl-[acp] methyl ester + Malonyl-[acyl-carrier protein] <=> 3-Ketopimeloyl-[acp] methyl ester + CO2 + Acyl-carrier protein (R10119, EC 2.3.1.179, 2.3.1.41). Catalysed by 3-oxoacyl-[acyl-carrier-protein] synthase I: BI317_02210, BI317_03955; 3-oxoacyl-[acyl-carrier-protein] synthase II: BI317_06575.
7) 3-Ketopimeloyl-[acp] methyl ester => 3-Hydroxypimeloyl-[acp] methyl ester. 3-Ketopimeloyl-[acp] methyl ester + NADPH + H+ <=> 3-Hydroxypimeloyl-[acp] methyl ester + NADP+ (R10120, EC 1.1.1.100). Catalysed by 3-oxoacyl-[acyl-carrier protein] reductase: fabG, BI317_21950, BI317_02170.
8) 3-Hydroxypimeloyl-[acp] methyl ester => Enoylpimeloyl-[acp] methyl ester. 3-Hydroxypimeloyl-[acp] methyl ester <=> Enoylpimeloyl-[acp] methyl ester + H2O (R10121, EC 4.2.1.59). Catalysed by 3-hydroxyacyl-[acyl-carrier-protein] dehydratase: BI317_08275.
9) Enoylpimeloyl-[acp] methyl ester => Pimeloyl-[acyl-carrier protein] methyl ester. Reaction R10122. No gene is listed for this step.
10) Pimeloyl-[acyl-carrier protein] methyl ester => Pimeloyl-[acyl-carrier protein]. Pimeloyl-[acyl-carrier protein] methyl ester + H2O <=> Pimeloyl-[acyl-carrier protein] + Methanol (R09725, EC 3.1.1.85). Catalysed by pimeloyl-[acyl-carrier protein] methyl ester esterase: BI317_21945.

Further reactions
  8-Amino-7-(carboxyamino)nonanoate => Dethiobiotin. 8-Amino-7-(carboxyamino)nonanoate + ATP <=> Dethiobiotin + ADP + Orthophosphate (R12934, EC 6.3.3.3). Catalysed by dethiobiotin synthetase: BI317_03995.
  Biotin => Biotinyl-5'-AMP. ATP + Biotin <=> Diphosphate + Biotinyl-5'-AMP (R01074, EC 6.3.4.15). Catalysed by BirA family transcriptional regulator, biotin operon repressor / biotin---[acetyl-CoA-carboxylase] ligase: BI317_02575.
  Biotinyl-5'-AMP => Holo-[carboxylase]. Biotinyl-5'-AMP + Apo-[carboxylase] <=> AMP + Holo-[carboxylase] (R05145, EC 6.3.4.15). Catalysed by BirA family transcriptional regulator, biotin operon repressor / biotin---[acetyl-CoA-carboxylase] ligase: BI317_02575.

Modules complete in this genome
  Biotin biosynthesis, pimeloyl-ACP/CoA => biotin (M00123)
